Pathway: Cobalamin transport and metabolism - Celeribacter baekdonensis
KEGG pathway cbak04980
Organism: Celeribacter baekdonensis (Prokaryotes > Bacteria > Alphaproteobacteria > Celeribacter)
Genes are placed on KEGG's reference pathway by orthology. The organism may not use every step.
Only part of this genome's gene assignments is listed here.
Class: Organismal Systems > Digestive system

[Interactions and regulation (reference wiring, genes placed by orthology)]
* Cobamide coenzyme binds DA792_20870 [MMAA].

[Genes]
* DA792_20870: methylmalonyl Co-A mutase-associated GTPase MeaB [K07588; EC 3.6.5.-]
